Organism: Phyllobacterium endophyticum. Proteins placed by automatic annotation (unreviewed entries).

Member: glucose-6-phosphate isomerase (EC 5.3.1.9). Genes: pgi (CU100_02835, A0A2P7AZT0)
  alpha-D-glucose 6-phosphate = beta-D-fructose 6-phosphate [RHEA:11816]
Member: triose-phosphate isomerase (EC 5.3.1.1). Genes: tpiA (CU100_11025, A0A2P7AX54)
  D-glyceraldehyde 3-phosphate = dihydroxyacetone phosphate [RHEA:18585]
Member: phosphoenolpyruvate carboxykinase (ATP) (EC 4.1.1.49). Genes: pckA (CU100_01660, A0A2P7AZ82)
  oxaloacetate + ATP = phosphoenolpyruvate + ADP + CO2 [RHEA:18617]
Member: pyruvate carboxylase (EC 6.4.1.1). Genes: pyc (CU100_00290, A0A2P7AYJ8)
  hydrogencarbonate + pyruvate + ATP = oxaloacetate + ADP + phosphate + H(+) [RHEA:20844]

Pathway: gluconeogenesis (carbohydrate biosynthesis) in Phyllobacterium endophyticum.
